A KEGG organism pathway
Organism: Blastomonas sp. RAC04 (Prokaryotes > Bacteria > Alphaproteobacteria > Blastomonas)
Projected from a reference pathway through KEGG orthologs, so not all of it need apply to this organism.

## Reactions
- Succinate + Quinone => Fumarate + Hydroquinone. Quinone + Succinate <=> Hydroquinone + Fumarate (R02164, EC 1.3.5.1). Catalysed by succinate dehydrogenase flavoprotein subunit: sdhA (BSY18_2047); succinate dehydrogenase iron-sulfur subunit: BSY18_119; succinate dehydrogenase cytochrome b subunit: sdhC (BSY18_2049); succinate dehydrogenase membrane anchor subunit: sdhD (BSY18_2048).
- Ubiquinone + NADH + H+ => Ubiquinol + NAD+. Ubiquinone + NADH + H+ + 4 H+ <=> Ubiquinol + NAD+ + 4 H+ (R11945, EC 7.1.1.2). Catalysed by NADH-quinone oxidoreductase subunit A: BSY18_863; NADH-quinone oxidoreductase subunit B: BSY18_864; NADH-quinone oxidoreductase subunit C: nuoC (BSY18_865); NADH-quinone oxidoreductase subunit D: nuoD (BSY18_866); NADH-quinone oxidoreductase subunit E: nuoE (BSY18_868); NADH-quinone oxidoreductase subunit F: nuoF (BSY18_869); NADH-quinone oxidoreductase subunit G: nuoG (BSY18_870); NADH-quinone oxidoreductase subunit H: BSY18_871; NADH-quinone oxidoreductase subunit I: BSY18_872; NADH-quinone oxidoreductase subunit J: BSY18_873; NADH-quinone oxidoreductase subunit K: BSY18_874; NADH-quinone oxidoreductase subunit L: BSY18_875; NADH-quinone oxidoreductase subunit M: BSY18_876; NADH-quinone oxidoreductase subunit N: BSY18_877.

## Other genes on the map
- BSY18_965: FAD dependent oxidoreductase family protein [K03885; EC 1.6.5.9]
- petA (BSY18_2803): ubiquinol-cytochrome c reductase, iron-sulfur subunit [K00411; EC 7.1.1.8]
- BSY18_2804: hypothetical protein [K00412]
- BSY18_2805: cytochrome C1 family protein [K00413]
- cyoE (BSY18_524): protoheme IX farnesyltransferase [K02257; EC 2.5.1.141]
- cyoD (BSY18_1241): cytochrome o ubiquinol oxidase subunit IV [K02300]
- BSY18_527: cytochrome c oxidase subunit III family protein [K02276; EC 7.1.1.9]
- ctaD (BSY18_523): cytochrome c oxidase, subunit I [K02274; EC 7.1.1.9]
- BSY18_2533: cytochrome C and Quinol oxidase polypeptide I family protein [K15408; EC 7.1.1.9]
- BSY18_2532: cytochrome C oxidase subunit II, periplasmic domain protein [K02275; EC 7.1.1.9]
- coxB (BSY18_522): cytochrome c oxidase, subunit II [K02275; EC 7.1.1.9]
- BSY18_526: cytochrome c oxidase assembly CtaG/Cox11 family protein [K02258]
- BSY18_3003: cytochrome oxidase assembly family protein [K02259; EC 1.17.99.9]
- ccoN (BSY18_2232): cytochrome c oxidase, cbb3-type, subunit I [K00404; EC 7.1.1.9]
- ccoO (BSY18_2233): cytochrome c oxidase, cbb3-type, subunit II [K00405]
- BSY18_2234: cbb3-type cytochrome oxidase component FixQ family protein [K00407]
- ccoP (BSY18_2235): cytochrome c oxidase, cbb3-type, subunit III [K00406]
- cyoC (BSY18_1242): cytochrome o ubiquinol oxidase, subunit III [K02299]
- cyoB (BSY18_1243): cytochrome o ubiquinol oxidase, subunit I [K02298; EC 7.1.1.3]
- cyoA (BSY18_1244): ubiquinol oxidase, subunit II [K02297; EC 7.1.1.3]
- BSY18_477: bacterial Cytochrome Ubiquinol Oxidase family protein [K00425; EC 7.1.1.7]
- cydB (BSY18_478): cytochrome d ubiquinol oxidase, subunit II [K00426; EC 7.1.1.7]
- BSY18_1143: cytochrome c family protein [K08738]
- BSY18_2007: cytochrome c family protein [K08738]
- cytC (BSY18_2695): cytochrome c domain protein [K08738]
- cyt-c-p (BSY18_2935): cytochrome c-2 domain protein [K08738]
- BSY18_2982: cytochrome c2 [K08738]
- atpA (BSY18_1549): ATP synthase F1, alpha subunit [K02111; EC 7.1.2.2, 7.2.2.1]
- atpD (BSY18_1551): ATP synthase F1, beta subunit [K02112; EC 7.1.2.2, 7.2.2.1]
- atpG (BSY18_1550): ATP synthase F1, gamma subunit [K02115]
- atpH (BSY18_1548): ATP synthase F1, delta subunit [K02113]
- atpC (BSY18_1552): ATP synthase F1, epsilon subunit [K02114]
- atpB (BSY18_330): ATP synthase F0, A subunit [K02108]
- BSY18_332: ATP synthase B/B' CF family protein [K02109]
- BSY18_333: ATP synthase B/B' CF family protein [K02109]
- BSY18_331: ATP synthase subunit C family protein [K02110]
- BSY18_388: inorganic pyrophosphatase family protein [K01507; EC 3.6.1.1]
- ppk1 (BSY18_701): polyphosphate kinase 1 [K00937; EC 2.7.4.1]

## Compounds on the reference map, across all species
H2O; ATP; NAD+; NADH; Oxygen; ADP; Orthophosphate; Diphosphate; Succinate; H+; Fumarate; Triphosphate

The pathway described above: Oxidative phosphorylation - Blastomonas sp. RAC04
KEGG pathway blas00190
Class: Metabolism > Energy metabolism

## Modules complete in this genome
- Cytochrome c oxidase, cbb3-type (M00156)
- NADH:quinone oxidoreductase, prokaryotes (M00144)
- Succinate dehydrogenase, prokaryotes (M00149)
- Cytochrome bc1 complex respiratory unit (M00151)
- Cytochrome c oxidase, prokaryotes (M00155)
- Cytochrome o ubiquinol oxidase (M00417)
- F-type ATPase, prokaryotes and chloroplasts (M00157)
